Transport, Inner Membrane in Seinonella peptonophila DSM 44666
Subsystem of EMBL GEMs Seinonella peptonophila DSM 44666, a genome-scale metabolic model of Seinonella peptonophila DSM 44666. It holds 87 reactions and 41 genes.
The model file names no subsystems; reactions are grouped by the subsystem or pathway that their identifiers have in BiGG, VMH, KEGG or MetaCyc, so a group may be only a fragment of its pathway.

reaction | equation | compartment | EC | gene rule | PMID
12DGR120tipp: 1,2 diacylglycerol transport via flipping (periplasm to cytoplasm, n-C12:0) | 1,2-Diacyl-sn-glycerol (didodecanoyl, n-C12:0) [periplasm] → 1,2-Diacyl-sn-glycerol (didodecanoyl, n-C12:0) [cytosol] | several | - | - | -
12DGR140tipp: 1,2 diacylglycerol transport via flipping (periplasm to cytoplasm, n-C14:0) | 1,2-Diacyl-sn-glycerol (ditetradecanoyl, n-C14:0) [periplasm] → 1,2-Diacyl-sn-glycerol (ditetradecanoyl, n-C14:0) [cytosol] | several | - | - | -
12DGR181tipp: 1,2 diacylglycerol transport via flipping (periplasm to cytoplasm, n-C18:1) | 1,2-Diacyl-sn-glycerol (dioctadec-11-enoyl, n-C18:1) [periplasm] → 1,2-Diacyl-sn-glycerol (dioctadec-11-enoyl, n-C18:1) [cytosol] | several | - | - | -
2AGPE140tipp: 2-Acyl-sn-glycero-3-phosphoethanolamine (n-C14:0) transporter via facilitated diffusion (periplasm) | 2-Acyl-sn-glycero-3-phosphoethanolamine (n-C14:0) [periplasm] → 2-Acyl-sn-glycero-3-phosphoethanolamine (n-C14:0) [cytosol] | several | - | - | -
2AGPE141tipp: 2-Acyl-sn-glycero-3-phosphoethanolamine (n-C14:1) transporter via facilitated diffusion (periplasm) | 2-Acyl-sn-glycero-3-phosphoethanolamine (n-C14:1) [periplasm] → 2-Acyl-sn-glycero-3-phosphoethanolamine (n-C14:1) [cytosol] | several | - | - | -
2AGPE161tipp: 2-Acyl-sn-glycero-3-phosphoethanolamine (n-C16:1) transporter via facilitated diffusion (periplasm) | 2-Acyl-sn-glycero-3-phosphoethanolamine (n-C16:1) [periplasm] → 2-Acyl-sn-glycero-3-phosphoethanolamine (n-C16:1) [cytosol] | several | - | - | -
2AGPE180tipp: 2-Acyl-sn-glycero-3-phosphoethanolamine (n-C18:0) transporter via facilitated diffusion (periplasm) | 2-Acyl-sn-glycero-3-phosphoethanolamine (n-C18:0) [periplasm] → 2-Acyl-sn-glycero-3-phosphoethanolamine (n-C18:0) [cytosol] | several | - | - | -
2AGPE181tipp: 2-Acyl-sn-glycero-3-phosphoethanolamine (n-C18:1) transporter via facilitated diffusion (periplasm) | 2-Acyl-sn-glycero-3-phosphoethanolamine (n-C18:1) [periplasm] → 2-Acyl-sn-glycero-3-phosphoethanolamine (n-C18:1) [cytosol] | several | - | - | -
2AGPG120tipp: 2-Acyl-sn-glycero-3-phosphoglycerol (n-C12:0) transporter via facilitated diffusion (periplasm) | 2-Acyl-sn-glycero-3-phosphoglycerol (n-C12:0) [periplasm] → 2-Acyl-sn-glycero-3-phosphoglycerol (n-C12:0) [cytosol] | several | - | - | -
2AGPG140tipp: 2-Acyl-sn-glycero-3-phosphoglycerol (n-C14:0) transporter via facilitated diffusion (periplasm) | 2-Acyl-sn-glycero-3-phosphoglycerol (n-C14:0) [periplasm] → 2-Acyl-sn-glycero-3-phosphoglycerol (n-C14:0) [cytosol] | several | - | - | -
2AGPG141tipp: 2-Acyl-sn-glycero-3-phosphoglycerol (n-C14:1) transporter via facilitated diffusion (periplasm) | 2-Acyl-sn-glycero-3-phosphoglycerol (n-C14:1) [periplasm] → 2-Acyl-sn-glycero-3-phosphoglycerol (n-C14:1) [cytosol] | several | - | - | -
2AGPG160tipp: 2-Acyl-sn-glycero-3-phosphoglycerol (n-C16:0) transporter via facilitated diffusion (periplasm) | 2-Acyl-sn-glycero-3-phosphoglycerol (n-C16:0) [periplasm] → 2-Acyl-sn-glycero-3-phosphoglycerol (n-C16:0) [cytosol] | several | - | - | -
2AGPG161tipp: 2-Acyl-sn-glycero-3-phosphoglycerol (n-C16:1) transporter via facilitated diffusion (periplasm) | 2-Acyl-sn-glycero-3-phosphoglycerol (n-C16:1) [periplasm] → 2-Acyl-sn-glycero-3-phosphoglycerol (n-C16:1) [cytosol] | several | - | - | -
2AGPG180tipp: 2-Acyl-sn-glycero-3-phosphoglycerol (n-C18:0) transporter via facilitated diffusion (periplasm) | 2-Acyl-sn-glycero-3-phosphoglycerol (n-C18:0) [periplasm] → 2-Acyl-sn-glycero-3-phosphoglycerol (n-C18:0) [cytosol] | several | - | - | -
2AGPG181tipp: 2-Acyl-sn-glycero-3-phosphoglycerol (n-C18:1) transporter via facilitated diffusion (periplasm) | 2-Acyl-sn-glycero-3-phosphoglycerol (n-C18:1) [periplasm] → 2-Acyl-sn-glycero-3-phosphoglycerol (n-C18:1) [cytosol] | several | - | - | -
3OXOADPt_pp: 3OXOADPt LPAREN pp RPAREN | H+ [periplasm] + 3-Oxoadipate [periplasm] ⇌ H+ [cytosol] + 3-Oxoadipate [cytosol] | several | - | - | -
4HBALDt2pp: 4-hydroxybenzoaldehyde transport in via proton symport  (periplasm) | H+ [periplasm] + 4-Hydroxybenzaldehyde [periplasm] → H+ [cytosol] + 4-Hydroxybenzaldehyde [cytosol] | several | - | - | -
4HOXPACt2pp: 4 hydroxyphenylacetate transport in via proton symport periplasm | H+ [periplasm] + 4-Hydroxyphenylacetate [periplasm] → H+ [cytosol] + 4-Hydroxyphenylacetate [cytosol] | several | - | WP_073154637.1 or WP_073154687.1 | -
ACGAptspp: N-Acetyl-D-glucosamine transport via PEP:Pyr PTS  (periplasm) | Phosphoenolpyruvate [cytosol] + N-Acetyl-D-glucosamine [periplasm] → N-Acetyl-D-glucosamine 6-phosphate [cytosol] + Pyruvate [cytosol] | several | - | WP_073154275.1 and WP_073155264.1 | -
ADEt2rpp: Adenine transport via proton symport (reversible) (periplasm) | Adenine [periplasm] + H+ [periplasm] ⇌ Adenine [cytosol] + H+ [cytosol] | several | - | WP_073151384.1 | -
ALAALAabcpp: D-alanyl-D-alanine (DalaDala) transport via ABC system (periplasm) | ATP [cytosol] + H2O [cytosol] + D-Alanyl-D-alanine [periplasm] → ADP [cytosol] + D-Alanyl-D-alanine [cytosol] + H+ [cytosol] + Phosphate [cytosol] | several | - | - | -
ARBTptspp: Arbutin transport via PEP:Pyr PTS (periplasm) | Phosphoenolpyruvate [cytosol] + Arbutin [periplasm] → Arbutin 6-phosphate [cytosol] + Pyruvate [cytosol] | several | - | WP_073153382.1 and WP_073155264.1 and WP_073155265.1 | -
ARGabcpp: L-arginine transport via ABC system (periplasm) | ATP [cytosol] + H2O [cytosol] + L-Arginine [periplasm] → ADP [cytosol] + L-Arginine [cytosol] + H+ [cytosol] + Phosphate [cytosol] | several | 3.6.3.21 | WP_073152224.1 and WP_073154083.1 | -
ASPt2pp: L-aspartate transport in via proton symport (periplasm) | L-Aspartate [periplasm] + H+ [periplasm] → L-Aspartate [cytosol] + H+ [cytosol] | several | - | WP_073151172.1 or WP_073155278.1 | -
BZALt2pp: Benzaldehyde transport in via proton symport (periplasm) | H+ [periplasm] + Benzaldehyde [periplasm] → H+ [cytosol] + Benzaldehyde [cytosol] | several | - | - | -
BZt1pp: Benzoate transport in via proton symport (periplasm) | H+ [periplasm] + Benzoate [periplasm] → H+ [cytosol] + Benzoate [cytosol] | several | - | WP_073155938.1 | -
CA2abcpp: Calcium transport via ABC system (periplasm) | ATP [cytosol] + H2O [cytosol] + Calcium [periplasm] → ADP [cytosol] + Calcium [cytosol] + H+ [cytosol] + Phosphate [cytosol] | several | 3.6.3.8 | - | -
CELBpts: Cellobiose transport via PEPPyr PTS | Phosphoenolpyruvate [cytosol] + Cellobiose [extracellular space] → Pyruvate [cytosol] + 6pgg c [cytosol] | several | - | (WP_073151182.1 and WP_073155264.1 and WP_073155265.1) or (WP_073151182.1 and WP_073153981.1 and WP_073153982.1 and WP_073155264.1 and WP_073155265.1) | -
ETHSO3abcpp: Ethanesulfonate transport via ABC system (periplasm) | ATP [cytosol] + H2O [cytosol] + Ethanesulfonate [periplasm] → ADP [cytosol] + Ethanesulfonate [cytosol] + H+ [cytosol] + Phosphate [cytosol] | several | - | WP_073150143.1 and WP_073150146.1 and WP_073150150.1 | -
G3PGabcpp: Sn-glycerol-3-phosphoglycerol transport via ABC system (periplasm) | ATP [cytosol] + H2O [cytosol] + Glycerophosphoglycerol [periplasm] → ADP [cytosol] + Glycerophosphoglycerol [cytosol] + H+ [cytosol] + Phosphate [cytosol] | several | - | - | -
GLCt2pp: D-glucose transport in via proton symport (periplasm) | D-Glucose [periplasm] + H+ [periplasm] → D-Glucose [cytosol] + H+ [cytosol] | several | - | WP_073150932.1 | -
GLUt2rpp: L-glutamate transport via proton symport, reversible (periplasm) | L-Glutamate [periplasm] + H+ [periplasm] ⇌ L-Glutamate [cytosol] + H+ [cytosol] | several | - | WP_073151172.1 or WP_073155278.1 | -
GUAt2pp: Guanine transport in via proton symport (periplasm) | Guanine [periplasm] + H+ [periplasm] → Guanine [cytosol] + H+ [cytosol] | several | - | WP_073151384.1 | -
H2Otpp: H2O transport via diffusion (periplasm) | H2O [periplasm] ⇌ H2O [cytosol] | several | - | none (spontaneous) | -
HEXt2rpp: Hexanoate transport via proton symport, reversible (periplasm) | H+ [periplasm] + Hexanoate (n-C6:0) [periplasm] ⇌ H+ [cytosol] + Hexanoate (n-C6:0) [cytosol] | several | - | - | -
HXANt2pp: Hypoxanthine transport in via proton symport (periplasm) | H+ [periplasm] + Hypoxanthine [periplasm] → H+ [cytosol] + Hypoxanthine [cytosol] | several | - | WP_073151384.1 | -
ISETACabcpp: Isethionate transport via ABC system (periplasm) | ATP [cytosol] + H2O [cytosol] + Isethionic acid [periplasm] → ADP [cytosol] + H+ [cytosol] + Isethionic acid [cytosol] + Phosphate [cytosol] | several | - | WP_073150143.1 and WP_073150146.1 and WP_073150150.1 | -
LEUabcpp: L-leucine transport via ABC system (periplasm) | ATP [cytosol] + H2O [cytosol] + L-Leucine [periplasm] → ADP [cytosol] + H+ [cytosol] + L-Leucine [cytosol] + Phosphate [cytosol] | several | - | WP_073154190.1 and WP_073154191.1 and WP_073154192.1 and WP_073154193.1 | -
MNLptspp: Mannitol transport via PEP:Pyr PTS (periplasm) | Phosphoenolpyruvate [cytosol] + D-Mannitol [periplasm] → D-Mannitol 1-phosphate [cytosol] + Pyruvate [cytosol] | several | - | WP_073153367.1 and WP_073155264.1 | -
MSO3abcpp: Methanesulfonate transport via ABC system (periplasm) | ATP [cytosol] + H2O [cytosol] + Methanesulfonate [periplasm] → ADP [cytosol] + H+ [cytosol] + Methanesulfonate [cytosol] + Phosphate [cytosol] | several | - | WP_073150143.1 and WP_073150146.1 and WP_073150150.1 | -
PA120abcpp: Phosphatidate transport via ABC system (n-C12:0, periplasm) | ATP [cytosol] + H2O [cytosol] + 1,2-didodecanoyl-sn-glycerol 3-phosphate [cytosol] → ADP [cytosol] + H+ [cytosol] + Phosphate [cytosol] + 1,2-didodecanoyl-sn-glycerol 3-phosphate [periplasm] | several | - | WP_073155718.1 or WP_073156680.1 | -
PA140abcpp: Phosphatidate transport via ABC system (n-C14:0, periplasm) | ATP [cytosol] + H2O [cytosol] + 1,2-ditetradecanoyl-sn-glycerol 3-phosphate [cytosol] → ADP [cytosol] + H+ [cytosol] + Phosphate [cytosol] + 1,2-ditetradecanoyl-sn-glycerol 3-phosphate [periplasm] | several | - | WP_073155718.1 or WP_073156680.1 | -
PA181abcpp: Phosphatidate transport via ABC system (n-C18:1, periplasm) | ATP [cytosol] + H2O [cytosol] + 1,2-dioctadec-11-enoyl-sn-glycerol 3-phosphate [cytosol] → ADP [cytosol] + H+ [cytosol] + Phosphate [cytosol] + 1,2-dioctadec-11-enoyl-sn-glycerol 3-phosphate [periplasm] | several | - | WP_073155718.1 or WP_073156680.1 | -
PACt3: Phenylacetic acid transport via sodium symport MSF | Sodium [periplasm] + Phenylacetic acid [periplasm] ⇌ Sodium [cytosol] + Phenylacetic acid [cytosol] | several | - | - | -
PE120abcpp: Phosphatidylethanolamine transport via ABC system (n-C12:0, periplasm) | ATP [cytosol] + H2O [cytosol] + Phosphatidylethanolamine (didodecanoyl, n-C12:0) [cytosol] → ADP [cytosol] + H+ [cytosol] + Phosphate [cytosol] + Phosphatidylethanolamine (didodecanoyl, n-C12:0) [periplasm] | several | - | WP_073155718.1 or WP_073156680.1 | -
PE140abcpp: Phosphatidylethanolamine transport via ABC system (n-C14:0, periplasm) | ATP [cytosol] + H2O [cytosol] + Phosphatidylethanolamine (ditetradecanoyl, n-C14:0) [cytosol] → ADP [cytosol] + H+ [cytosol] + Phosphate [cytosol] + Phosphatidylethanolamine (ditetradecanoyl, n-C14:0) [periplasm] | several | - | WP_073155718.1 or WP_073156680.1 | -
PE141abcpp: Phosphatidylethanolamine transport via ABC system (n-C14:1, periplasm) | ATP [cytosol] + H2O [cytosol] + Phosphatidylethanolamine (ditetradec-7-enoyl, n-C14:1) [cytosol] → ADP [cytosol] + H+ [cytosol] + Phosphate [cytosol] + Phosphatidylethanolamine (ditetradec-7-enoyl, n-C14:1) [periplasm] | several | - | WP_073155718.1 or WP_073156680.1 | -
PE160abcpp: Phosphatidylethanolamine transport via ABC system (n-C16:0, periplasm) | ATP [cytosol] + H2O [cytosol] + Phosphatidylethanolamine (dihexadecanoyl, n-C16:0) [cytosol] → ADP [cytosol] + H+ [cytosol] + Phosphate [cytosol] + Phosphatidylethanolamine (dihexadecanoyl, n-C16:0) [periplasm] | several | - | WP_073155718.1 or WP_073156680.1 | -
PE161abcpp: Phosphatidylethanolamine transport via ABC system (n-C16:1, periplasm) | ATP [cytosol] + H2O [cytosol] + Phosphatidylethanolamine (dihexadec-9enoyl, n-C16:1) [cytosol] → ADP [cytosol] + H+ [cytosol] + Phosphate [cytosol] + Phosphatidylethanolamine (dihexadec-9enoyl, n-C16:1) [periplasm] | several | - | WP_073155718.1 or WP_073156680.1 | -
PE180abcpp: Phosphatidylethanolamine transport via ABC system (n-C18:0, periplasm) | ATP [cytosol] + H2O [cytosol] + Phosphatidylethanolamine (dioctadecanoyl, n-C18:0) [cytosol] → ADP [cytosol] + H+ [cytosol] + Phosphate [cytosol] + Phosphatidylethanolamine (dioctadecanoyl, n-C18:0) [periplasm] | several | - | WP_073155718.1 or WP_073156680.1 | -
PE181abcpp: Phosphatidylethanolamine transport via ABC system (n-C18:1, periplasm) | ATP [cytosol] + H2O [cytosol] + Phosphatidylethanolamine (dioctadec-11-enoyl, n-C18:1) [cytosol] → ADP [cytosol] + H+ [cytosol] + Phosphate [cytosol] + Phosphatidylethanolamine (dioctadec-11-enoyl, n-C18:1) [periplasm] | several | - | WP_073155718.1 or WP_073156680.1 | -
PG120abcpp: Phosphatidylglycerol transport via ABC system (n-C12:0, periplasm) | ATP [cytosol] + H2O [cytosol] + Phosphatidylglycerol (didodecanoyl, n-C12:0) [cytosol] → ADP [cytosol] + H+ [cytosol] + Phosphate [cytosol] + Phosphatidylglycerol (didodecanoyl, n-C12:0) [periplasm] | several | - | WP_073155718.1 or WP_073156680.1 | -
PG140abcpp: Phosphatidylglycerol transport via ABC system (n-C14:0, periplasm) | ATP [cytosol] + H2O [cytosol] + Phosphatidylglycerol (ditetradecanoyl, n-C14:0) [cytosol] → ADP [cytosol] + H+ [cytosol] + Phosphate [cytosol] + Phosphatidylglycerol (ditetradecanoyl, n-C14:0) [periplasm] | several | - | WP_073155718.1 or WP_073156680.1 | -
PG141abcpp: Phosphatidylglycerol transport via ABC system (n-C14:1, periplasm) | ATP [cytosol] + H2O [cytosol] + Phosphatidylglycerol (ditetradec-7-enoyl, n-C14:1) [cytosol] → ADP [cytosol] + H+ [cytosol] + Phosphate [cytosol] + Phosphatidylglycerol (ditetradec-7-enoyl, n-C14:1) [periplasm] | several | - | WP_073155718.1 or WP_073156680.1 | -
PG160abcpp: Phosphatidylglycerol transport via ABC system (n-C16:0, periplasm) | ATP [cytosol] + H2O [cytosol] + Phosphatidylglycerol (dihexadecanoyl, n-C16:0) [cytosol] → ADP [cytosol] + H+ [cytosol] + Phosphate [cytosol] + Phosphatidylglycerol (dihexadecanoyl, n-C16:0) [periplasm] | several | - | WP_073155718.1 or WP_073156680.1 | -
PG161abcpp: Phosphatidylglycerol transport via ABC system (n-C16:1, periplasm) | ATP [cytosol] + H2O [cytosol] + Phosphatidylglycerol (dihexadec-9-enoyl, n-C16:1) [cytosol] → ADP [cytosol] + H+ [cytosol] + Phosphate [cytosol] + Phosphatidylglycerol (dihexadec-9-enoyl, n-C16:1) [periplasm] | several | - | WP_073155718.1 or WP_073156680.1 | -
PG180abcpp: Phosphatidylglycerol transport via ABC system (n-C18:0, periplasm) | ATP [cytosol] + H2O [cytosol] + Phosphatidylglycerol (dioctadecanoyl, n-C18:0) [cytosol] → ADP [cytosol] + H+ [cytosol] + Phosphate [cytosol] + Phosphatidylglycerol (dioctadecanoyl, n-C18:0) [periplasm] | several | - | WP_073155718.1 or WP_073156680.1 | -
PG181abcpp: Phosphatidylglycerol transport via ABC system (n-C18:1, periplasm) | ATP [cytosol] + H2O [cytosol] + Phosphatidylglycerol (dioctadec-11-enoyl, n-C18:1) [cytosol] → ADP [cytosol] + H+ [cytosol] + Phosphate [cytosol] + Phosphatidylglycerol (dioctadec-11-enoyl, n-C18:1) [periplasm] | several | - | WP_073155718.1 or WP_073156680.1 | -
PGP120abcpp: Phosphatidylglycerophosphate transport via ABC system (n-C12:0, periplasm) | ATP [cytosol] + H2O [cytosol] + Phosphatidylglycerophosphate (didodecanoyl, n-C12:0) [cytosol] → ADP [cytosol] + H+ [cytosol] + Phosphate [cytosol] + Phosphatidylglycerophosphate (didodecanoyl, n-C12:0) [periplasm] | several | - | WP_073155718.1 or WP_073156680.1 | -
PGP140abcpp: Phosphatidylglycerophosphate transport via ABC system (n-C14:0, periplasm) | ATP [cytosol] + H2O [cytosol] + Phosphatidylglycerophosphate (ditetradecanoyl, n-C14:0) [cytosol] → ADP [cytosol] + H+ [cytosol] + Phosphate [cytosol] + Phosphatidylglycerophosphate (ditetradecanoyl, n-C14:0) [periplasm] | several | - | WP_073155718.1 or WP_073156680.1 | -
PGP141abcpp: Phosphatidylglycerophosphate transport via ABC system (n-C14:1, periplasm) | ATP [cytosol] + H2O [cytosol] + Phosphatidylglycerophosphate (ditetradec-7-enoyl, n-C14:1) [cytosol] → ADP [cytosol] + H+ [cytosol] + Phosphate [cytosol] + Phosphatidylglycerophosphate (ditetradec-7-enoyl, n-C14:1) [periplasm] | several | - | WP_073155718.1 or WP_073156680.1 | -
PGP160abcpp: Phosphatidylglycerophosphate transport via ABC system (n-C16:0, periplasm) | ATP [cytosol] + H2O [cytosol] + Phosphatidylglycerophosphate (dihexadecanoyl, n-C16:0) [cytosol] → ADP [cytosol] + H+ [cytosol] + Phosphate [cytosol] + Phosphatidylglycerophosphate (dihexadecanoyl, n-C16:0) [periplasm] | several | - | WP_073155718.1 or WP_073156680.1 | -
PGP161abcpp: Phosphatidylglycerophosphate transport via ABC system (n-C16:1, periplasm) | ATP [cytosol] + H2O [cytosol] + Phosphatidylglycerophosphate (dihexadec-9-enoyl, n-C16:1) [cytosol] → ADP [cytosol] + H+ [cytosol] + Phosphate [cytosol] + Phosphatidylglycerophosphate (dihexadec-9-enoyl, n-C16:1) [periplasm] | several | - | WP_073155718.1 or WP_073156680.1 | -
PGP180abcpp: Phosphatidylglycerophosphate transport via ABC system (n-C18:0, periplasm) | ATP [cytosol] + H2O [cytosol] + Phosphatidylglycerophosphate (dioctadecanoyl, n-C18:0) [cytosol] → ADP [cytosol] + H+ [cytosol] + Phosphate [cytosol] + Phosphatidylglycerophosphate (dioctadecanoyl, n-C18:0) [periplasm] | several | - | WP_073155718.1 or WP_073156680.1 | -
PGP181abcpp: Phosphatidylglycerophosphate transport via ABC system (n-C18:1, periplasm) | ATP [cytosol] + H2O [cytosol] + Phosphatidylglycerophosphate (dioctadec-11-enoyl, n-C18:1) [cytosol] → ADP [cytosol] + H+ [cytosol] + Phosphate [cytosol] + Phosphatidylglycerophosphate (dioctadec-11-enoyl, n-C18:1) [periplasm] | several | - | WP_073155718.1 or WP_073156680.1 | -
PHEMEabcpp: Protoheme transport via ABC system (periplasm) | ATP [cytosol] + H2O [cytosol] + Protoheme [cytosol] → ADP [cytosol] + H+ [cytosol] + Phosphate [cytosol] + Protoheme [periplasm] | several | 3.6.3.41 | - | -
PTRCabcpp: Putrescine transport via ABC system (periplasm) | ATP [cytosol] + H2O [cytosol] + Putrescine [periplasm] → ADP [cytosol] + H+ [cytosol] + Phosphate [cytosol] + Putrescine [cytosol] | several | 3.6.3.31 | WP_084730858.1 | -
RIBabcpp: D-ribose transport via ABC system (periplasm) | ATP [cytosol] + H2O [cytosol] + D-Ribose [periplasm] → ADP [cytosol] + H+ [cytosol] + Phosphate [cytosol] + D-Ribose [cytosol] | several | 3.6.3.17 | WP_073155791.1 | -
SALCptspp: Salicin transport via PEPPyr  periplasm | Phosphoenolpyruvate [cytosol] + Salicin [periplasm] → Pyruvate [cytosol] + Salicin 6-phosphate [cytosol] | several | - | - | -
SKMt2pp: Shikimate transport in via proton symport (periplasm) | H+ [periplasm] + Shikimate [periplasm] → H+ [cytosol] + Shikimate [cytosol] | several | - | WP_084731182.1 | -
SPMDt3pp: Spermidine transport out via proton antiport (periplasm) | Spermidine [cytosol] + H+ [periplasm] → H+ [cytosol] + Spermidine [periplasm] | several | - | WP_073150872.1 or (WP_073150872.1 and WP_073157124.1) | -
TAURabcpp: Taurine transport via ABC system (periplasm) | ATP [cytosol] + H2O [cytosol] + Taurine [periplasm] → ADP [cytosol] + H+ [cytosol] + Phosphate [cytosol] + Taurine [cytosol] | several | 3.6.3.36 | WP_073150143.1 and WP_073150146.1 and WP_073150150.1 | -
URIt2pp: Uridine transport in via proton symport (periplasm) | H+ [periplasm] + Uridine [periplasm] ⇌ H+ [cytosol] + Uridine [cytosol] | several | - | - | -
ARBt2rpp: L-arabinose transport via proton symport (periplasm) | L-Arabinose [periplasm] + H+ [periplasm] ⇌ L-Arabinose [cytosol] + H+ [cytosol] | several | - | WP_073150932.1 | -
ARBt3ipp: L-arabinose transport via proton antiport (periplasm) | L-Arabinose [cytosol] + H+ [periplasm] → H+ [cytosol] + L-Arabinose [periplasm] | several | - | WP_073158683.1 | -
ASO4rt2rpp: Arsenate reversible transport via symport (periplasm) | H+ [periplasm] + Arsenate [periplasm] ⇌ Arsenate [cytosol] + H+ [cytosol] | several | - | WP_073154054.1 | -
ASO4t4pp: Arsenate transporter via sodium antiport (periplasm) | Arsenate [cytosol] + Sodium [periplasm] → Sodium [cytosol] + Arsenate [periplasm] | several | - | - | -
CYSabcpp: L-cysteine uptake via ABC system (periplasm) | ATP [cytosol] + H2O [cytosol] + L-Cysteine [periplasm] → ADP [cytosol] + L-Cysteine [cytosol] + H+ [cytosol] + Phosphate [cytosol] | several | 3.6.3.21 | WP_073151574.1 and WP_073152747.1 and WP_084730967.1 | -
CYStpp: L-cysteine export via facilitated transport | L-Cysteine [cytosol] → L-Cysteine [periplasm] | several | - | WP_073154634.1 or WP_073157921.1 | -
DARBt2rpp: D-arabinose transport via proton symport (periplasm) | H+ [periplasm] + D Arabinose [periplasm] → H+ [cytosol] + D Arabinose [cytosol] | several | - | WP_073150932.1 | -
DARBt3ipp: D-arabinose transport via proton antiport (periplasm) | H+ [periplasm] + D Arabinose [cytosol] → H+ [cytosol] + D Arabinose [periplasm] | several | - | WP_073154017.1 or WP_073158683.1 | -
GTHRDabc2pp: Glutathione export via ABC system (cytoplasm to periplasm) | ATP [cytosol] + Reduced glutathione [cytosol] + H2O [cytosol] → ADP [cytosol] + H+ [cytosol] + Phosphate [cytosol] + Reduced glutathione [periplasm] | several | - | WP_073151577.1 | -
GTHRDabcpp: Reduced glutathione via ABC system (periplasm) | ATP [cytosol] + H2O [cytosol] + Reduced glutathione [periplasm] → ADP [cytosol] + Reduced glutathione [cytosol] + H+ [cytosol] + Phosphate [cytosol] | several | - | - | -
LCTSt3ipp: Lactose transport via proton aniport (periplasm) | Lactose [cytosol] + H+ [periplasm] → H+ [cytosol] + Lactose [periplasm] | several | - | WP_073158683.1 | -
LCTStpp: Lactose transport via proton symport (periplasm) | H+ [periplasm] + Lactose [periplasm] ⇌ H+ [cytosol] + Lactose [cytosol] | several | - | - | -
LYSabcpp: L-lysine transport via ABC system (periplasm) | ATP [cytosol] + H2O [cytosol] + L-Lysine [periplasm] → ADP [cytosol] + H+ [cytosol] + L-Lysine [cytosol] + Phosphate [cytosol] | several | 3.6.3.21 | WP_073152224.1 and WP_073154083.1 | -
LYSt3pp: L-lysine transport out via proton antiport (cytoplasm to periplasm) | L-Lysine [cytosol] + H+ [periplasm] → H+ [cytosol] + L-Lysine [periplasm] | several | - | WP_073156880.1 | -

Genes: WP_073154637.1, WP_073154687.1, WP_073154275.1, WP_073155264.1, WP_073151384.1, WP_073150932.1, WP_073158683.1, WP_073153382.1, WP_073155265.1, WP_073152224.1, WP_073154083.1, WP_073154054.1, WP_073151172.1, WP_073155278.1, WP_073155938.1, WP_073151182.1, WP_073153981.1, WP_073153982.1, WP_073151574.1, WP_073152747.1, WP_084730967.1, WP_073154634.1, WP_073157921.1, WP_073154017.1, WP_073150143.1, WP_073150146.1, WP_073150150.1, WP_073151577.1, WP_073154190.1, WP_073154191.1, WP_073154192.1, WP_073154193.1, WP_073156880.1, WP_073153367.1, WP_073155718.1, WP_073156680.1, WP_084730858.1, WP_073155791.1, WP_084731182.1, WP_073150872.1, WP_073157124.1